CTP biosynthesis via de novo pathway in Cercopithifilaria johnstoni

Class: Pyrimidine metabolism. Proteins placed by automatic annotation (unreviewed entries).

Sub-pathway: CTP from UDP
Step 2 of 2: CTP synthase (glutamine hydrolyzing) (EC 6.3.4.2). Genes: CJOHNSTONI_LOCUS9752 (A0A8J2PYG7)
  UTP + L-glutamine + ATP + H2O = CTP + L-glutamate + ADP + phosphate + 2 H(+) [RHEA:26426]
